Protein modification > phosphorylation > protein aspartate phosphatase superfamily > FCP phosphatase families > subcluster H/CPL1-2 phosphatase
Helianthus annuus, MapMan bin assignment (PLAZA 5.0)

Identifier: 18.4.26.1.5
Parent bin: Protein modification > phosphorylation > protein aspartate phosphatase superfamily > FCP phosphatase families

Genes assigned to this bin (4):
- HanXRQChr15g0482511
- HanXRQChr10g0301091
- HanXRQChr15g0464031
- HanXRQChr04g0124171
